Thiamine diphosphate biosynthesis in Allostigmatella aurantiaca

Class: Cofactor biosynthesis. Proteins placed by automatic annotation (unreviewed entries).

Sub-pathway: 4-methyl-5-(2-phosphoethyl)-thiazole from 5-(2-hydroxyethyl)-4-methylthiazole
Step 1 of 1: hydroxyethylthiazole kinase (EC 2.7.1.50). Genes: thiM (SAMN05444354_101714, A0A1H7HGP9)
  5-(2-hydroxyethyl)-4-methylthiazole + ATP = 4-methyl-5-(2-phosphooxyethyl)-thiazole + ADP + H(+) [RHEA:24212]

Sub-pathway: thiamine phosphate from 4-amino-2-methyl-5-diphosphomethylpyrimidine and 4-methyl-5-(2-phosphoethyl)-thiazole
Step 1 of 1: thiamine phosphate synthase (EC 2.5.1.3). Genes: thiE (SAMN05444354_101713, A0A1H7HIQ5)
  2-[(2R,5Z)-2-carboxy-4-methylthiazol-5(2H)-ylidene]ethyl phosphate + 4-amino-2-methyl-5-(diphosphooxymethyl)pyrimidine + 2 H(+) = thiamine phosphate + CO2 + diphosphate [RHEA:47844]
  2-(2-carboxy-4-methylthiazol-5-yl)ethyl phosphate + 4-amino-2-methyl-5-(diphosphooxymethyl)pyrimidine + 2 H(+) = thiamine phosphate + CO2 + diphosphate [RHEA:47848]
  4-methyl-5-(2-phosphooxyethyl)-thiazole + 4-amino-2-methyl-5-(diphosphooxymethyl)pyrimidine + H(+) = thiamine phosphate + diphosphate [RHEA:22328]

Sub-pathway: thiamine diphosphate from thiamine phosphate
Step 1 of 1: thiamine-phosphate kinase (EC 2.7.4.16). Genes: thiL (SAMN05444354_10576, A0A1H7NUU6)
  thiamine phosphate + ATP = thiamine diphosphate + ADP [RHEA:15913]

Not placed at a step:
Member: phosphomethylpyrimidine synthase (EC 4.1.99.17). Genes: thiC (SAMN05444354_104235, A0A1H7N734)
  5-amino-1-(5-phospho-beta-D-ribosyl)imidazole + S-adenosyl-L-methionine = 4-amino-2-methyl-5-(phosphooxymethyl)pyrimidine + CO + 5'-deoxyadenosine + formate + L-methionine + 3 H(+) [RHEA:24840]
Member: thiazole synthase (EC 2.8.1.10). Genes: SAMN05444354_13024 (A0A1H8DKK6)
  [ThiS sulfur-carrier protein]-C-terminal-Gly-aminoethanethioate + 2-iminoacetate + 1-deoxy-D-xylulose 5-phosphate = [ThiS sulfur-carrier protein]-C-terminal Gly-Gly + 2-[(2R,5Z)-2-carboxy-4-methylthiazol-5(2H)-ylidene]ethyl phosphate + 2 H2O + H(+) [RHEA:26297]
Other members. Genes: SAMN05444354_10357 (A0A1H7KZB6), SAMN05444354_107147 (A0A1H7RQT1)
